Pathway: Natural killer cell mediated cytotoxicity - Manis javanica (Malayan pangolin)
KEGG pathway mjv04650
Organism: Manis javanica (Malayan pangolin) (Eukaryotes > Animals > Mammals > Pholidota)
The steps and any description are KEGG's general ones. This genome's genes are matched to them by orthology.
Class: Organismal Systems > Immune system

Interactions and regulation (reference wiring, genes placed by orthology):
  Key: -> activation, -| inhibition, => induced expression, =| repressed expression, --- binding, -+- dissociation, ..> indirect effect, -/- lost interaction, ... state change.
  108383397 [KLRC1] -> PTPN6; PTPN11/108405695 [PTPN11]
  PTPN11/108405695 [PTPN11] -| VAV2/VAV3/VAV1; LCP2; LAT/LAT2 (dephosphorylation)
  LCP2 -> GRB2
  GRB2 -> SOS1/SOS2
  SOS1/SOS2 -> HRAS group (HRAS, KRAS, NRAS, 118967667 [HRAS], 140842982 [HRAS], 140843067 [HRAS])
  HRAS group -> BRAF group (BRAF, RAF1, ARAF, 108394305 [BRAF])
  BRAF group -> MAP2K1/MAP2K2 (phosphorylation)
  MAP2K1/MAP2K2 -> MAPK3/MAPK1 (phosphorylation)
  MAPK3/MAPK1 ..> TNF; CSF2; IFNG
  IFNG -> IFNGR1/IFNGR2; IFNAR2/IFNGR1/IFNGR2
  IFNAR2/IFNGR1/IFNGR2 ..> TNFSF10
  TNFSF10 -> TNFRSF10A
  VAV2/VAV3/VAV1 -> RAC1/RAC2
  RAC1/RAC2 -> PAK1
  PAK1 -> MAP2K1/MAP2K2 (phosphorylation)
  LAT/LAT2 -> GRB2
  PTPN6 -| VAV2/VAV3/VAV1; LCP2; LAT/LAT2 (dephosphorylation)
  ICAM2/108397119 [ICAM1] -> the complex of ITGAL + ITGB2
  ICAM2/108397119 [ICAM1] -> the complex of ITGB2 + ITGAL
  the complex of ITGB2 + ITGAL -> PTK2B; VAV2/VAV3/VAV1
  PTK2B -> RAC1/RAC2
  LCK -> TYROBP (phosphorylation)
  TYROBP -> ZAP70; SYK
  SYK -> PIK3CD group (PIK3CD, PIK3CB, PIK3CA, PIK3R2, PIK3R1, PIK3R3); SHC1 group (SHC1, SHC2, SHC3, SHC4, 118972101 [SHC1])
  SYK -> LCP2; LAT/LAT2; LAT (phosphorylation)
  SHC1 group -> GRB2
  PIK3CD group -> RAC1/RAC2
  LAT -> GRB2; PLCG1/PLCG2
  ZAP70 -> PIK3CD group; SHC1 group
  ZAP70 -> LCP2; LAT/LAT2; LAT (phosphorylation)
  SH3BP2 --- VAV2/VAV3/VAV1; PLCG1/PLCG2
  PLCG1/PLCG2 -> VAV2/VAV3/VAV1
  FYN -> TYROBP; FCER1G; CD247 (phosphorylation)
  CD247 -> ZAP70; SYK
  CD247 --- NCR1; 108387426 [FCGR3]; NCR3
  FCER1G -> ZAP70; SYK
  FCER1G --- NCR1; 108387426 [FCGR3]; NCR3
  CD48 -> CD244
  CD244 -> SH2D1B; SH2D1A; LAT
  SH2D1A -> FYN
  FYN -> CD244 (phosphorylation)
  PPP3CA group (PPP3CA, PPP3CC, PPP3CB, PPP3R2, PPP3R1) -> NFATC2/NFATC1 (dephosphorylation)
  NFATC2/NFATC1 ..> TNF; CSF2
  IFNG group (IFNG, IFNB1, 108388277 [IFNA], 108397409 [IFNA]) -> IFNAR2/IFNGR1/IFNGR2
  108392608 [GZMB] -> CASP3; BID

Genes:
  PIK3CD (108390365): phosphatidylinositol 4,5-bisphosphate 3-kinase catalytic subunit delta isoform isoform X1 [K00922; EC 2.7.1.153]
  PIK3CB (108400388): phosphatidylinositol 4,5-bisphosphate 3-kinase catalytic subunit beta isoform isoform X3 [K00922; EC 2.7.1.153]
  PIK3CA (108406544): phosphatidylinositol 4,5-bisphosphate 3-kinase catalytic subunit alpha isoform [K00922; EC 2.7.1.153]
  PLCG1 (108407248): 1-phosphatidylinositol 4,5-bisphosphate phosphodiesterase gamma-1 isoform X3 [K01116; EC 3.1.4.11]
  108392608: granzyme B-like [K01353; EC 3.4.21.79]
  CASP3 (108389793): caspase-3 [K02187; EC 3.4.22.56]
  PIK3R2 (108383561): phosphatidylinositol 3-kinase regulatory subunit beta [K02649]
  PIK3R1 (108390475): phosphatidylinositol 3-kinase regulatory subunit alpha isoform X2 [K02649]
  PIK3R3 (108395975): phosphatidylinositol 3-kinase regulatory subunit gamma isoform X2 [K02649]
  PRKCA (108387768): protein kinase C alpha type isoform X2 [K02677; EC 2.7.11.13]
  HRAS (108408627): GTPase HRas isoform X1 [K02833]
  118967667: GTPase HRas-like isoform X1 [K02833]
  140842982: GTPase HRas [K02833]
  140843067: GTPase HRas [K02833]
  SOS1 (108385648): son of sevenless homolog 1 isoform X1 [K03099]
  SOS2 (108391894): son of sevenless homolog 2 isoform X1 [K03099]
  TNF (108397877): tumor necrosis factor [K03156]
  PPP3CA (108391436): protein phosphatase 3 catalytic subunit alpha isoform X1 [K04348; EC 3.1.3.16]
  PPP3CC (108393196): serine/threonine-protein phosphatase 2B catalytic subunit gamma isoform isoform X1 [K04348; EC 3.1.3.16]
  PPP3CB (108398753): serine/threonine-protein phosphatase 2B catalytic subunit beta isoform isoform X1 [K04348; EC 3.1.3.16]
  GRB2 (108400653): growth factor receptor-bound protein 2 [K04364]
  BRAF (108387830): serine/threonine-protein kinase B-raf isoform X1 [K04365; EC 2.7.11.1]
  108394305: LOW QUALITY PROTEIN: serine/threonine-protein kinase B-raf-like [K04365; EC 2.7.11.1]
  RAF1 (108394341): RAF proto-oncogene serine/threonine-protein kinase isoform X1 [K04366; EC 2.7.11.1]
  MAP2K1 (108392139): dual specificity mitogen-activated protein kinase kinase 1 isoform X1 [K04368; EC 2.7.12.2]
  MAP2K2 (108385046): dual specificity mitogen-activated protein kinase kinase 2 isoform X3 [K04369; EC 2.7.12.2]
  MAPK3 (108398454): mitogen-activated protein kinase 3 [K04371; EC 2.7.11.24]
  MAPK1 (108400663): mitogen-activated protein kinase 1 isoform X1 [K04371; EC 2.7.11.24]
  FASLG (108401438): tumor necrosis factor ligand superfamily member 6 [K04389]
  RAC1 (108407595): ras-related C3 botulinum toxin substrate 1 isoform X1 [K04392]
  PAK1 (108384279): serine/threonine-protein kinase PAK 1 [K04409; EC 2.7.11.1]
  NFATC1 (108385943): nuclear factor of activated T-cells, cytoplasmic 1 isoform X2 [K04446]
  IFNG (108384008): interferon gamma [K04687]
  TNFSF10 (108383372): tumor necrosis factor ligand superfamily member 10 isoform X1 [K04721]
  TNFRSF10A (108393208): tumor necrosis factor receptor superfamily member 10A [K04722]
  BID (108385599): BH3-interacting domain death agonist isoform X1 [K04726]
  IFNAR2 (108409505): interferon alpha/beta receptor 2 isoform X1 [K05131]
  IFNGR1 (108410304): interferon gamma receptor 1 isoform X1 [K05132]
  IFNGR2 (108385993): interferon gamma receptor 2 [K05133]
  108388277: interferon alpha-1/13-like [K05414]
  108397409: interferon alpha-2-like [K05414]
  IFNB1 (108402531): interferon beta [K05415]
  CSF2 (108392857): granulocyte-macrophage colony-stimulating factor [K05427]
  PTPN6 (108384835): tyrosine-protein phosphatase non-receptor type 6 isoform X3 [K05697; EC 3.1.3.48]
  FYN (108396080): tyrosine-protein kinase Fyn isoform X1 [K05703; EC 2.7.10.2]
  ITGAL (108399261): integrin alpha-L isoform X1 [K05718]
  VAV2 (108388194): guanine nucleotide exchange factor VAV2 isoform X1 [K05730]
  VAV3 (108394631): guanine nucleotide exchange factor VAV3 isoform X2 [K05730]
  VAV1 (108401794): proto-oncogene vav isoform X1 [K05730]
  SYK (108384766): tyrosine-protein kinase SYK isoform X1 [K05855; EC 2.7.10.2]
  LCK (108407415): tyrosine-protein kinase Lck isoform X1 [K05856; EC 2.7.10.2]
  PLCG2 (108400464): 1-phosphatidylinositol 4,5-bisphosphate phosphodiesterase gamma-2 isoform X1 [K05859; EC 3.1.4.11]
  PTK2B (108394326): protein-tyrosine kinase 2-beta isoform X1 [K05871; EC 2.7.10.2]
  PPP3R2 (108386668): LOW QUALITY PROTEIN: calcineurin subunit B type 2 [K06268]
  PPP3R1 (108393727): calcineurin subunit B type 1 [K06268]
  SHC1 (108407280): SHC-transforming protein 1 isoform X1 [K06279]
  118972101: SHC-transforming protein 1 [K06279]
  CD247 (108388733): T-cell surface glycoprotein CD3 zeta chain isoform X1 [K06453]
  108387426: low affinity immunoglobulin gamma Fc region receptor III-B-like isoform X2 [K06463]
  ITGB2 (108388833): integrin beta-2 [K06464]
  CD48 (108402889): CD48 antigen [K06479]
  108397119: intercellular adhesion molecule 1-like isoform X1 [K06490]
  ICAM2 (108403390): intercellular adhesion molecule 2 [K06523]
  108383397: killer cell lectin-like receptor subfamily C1 [K06541]
  CD244 (108407174): natural killer cell receptor 2B4 [K06582]
  NCR1 (108386623): LOW QUALITY PROTEIN: natural cytotoxicity triggering receptor 1 [K06741]
  NCR3 (108397879): natural cytotoxicity triggering receptor 3 [K06743]
  PTPN11 (108392849): tyrosine-protein phosphatase non-receptor type 11 isoform X1 [K07293; EC 3.1.3.48]
  108405695: tyrosine-protein phosphatase non-receptor type 11-like isoform X1 [K07293; EC 3.1.3.48]
  ZAP70 (108391417): tyrosine-protein kinase ZAP-70 isoform X1 [K07360; EC 2.7.10.2]
  LCP2 (108393851): lymphocyte cytosolic protein 2 isoform X1 [K07361]
  LAT (108407644): LOW QUALITY PROTEIN: linker for activation of T-cells family member 1 [K07362]
  PRF1 (108398002): perforin-1 isoform X2 [K07818]
  KRAS (108395842): GTPase KRas isoform X1 [K07827]
  NRAS (108398047): GTPase NRas [K07828]
  RAC2 (108392664): ras-related C3 botulinum toxin substrate 2 isoform X1 [K07860]
  FCER1G (108408257): high affinity immunoglobulin epsilon receptor subunit gamma isoform X1 [K07983]
  SH3BP2 (108388581): SH3-domain binding protein 2 [K07984]
  108405617: UL16 binding protein [K07986]
  SH2D1B (108398476): SH2 domain-containing protein 1B [K07989]
  SH2D1A (108387009): SH2 domain-containing protein 1A [K07990]
  TYROBP (108401515): TYRO protein tyrosine kinase-binding protein isoform X1 [K07992]
  ARAF (108398550): serine/threonine-protein kinase A-Raf isoform X2 [K08845; EC 2.7.11.1]
  NFATC2 (108391749): nuclear factor of activated T-cells, cytoplasmic 2 isoform X1 [K17332]
  SHC2 (108391745): SHC-transforming protein 2 isoform X2 [K17447]
  SHC3 (108394387): SHC-transforming protein 3 isoform X1 [K17448]
  SHC4 (108402352): SHC-transforming protein 4 [K17449]
  PRKCB (108385666): protein kinase C beta type isoform X1 [K19662; EC 2.7.11.13]
  PRKCG (108395733): protein kinase C gamma type [K19663; EC 2.7.11.13]
  LAT2 (108409126): linker for activation of T-cells family member 2 [K26356]
